MapMan bin: RNA processing > RNA modification > mRNA methylation > adenosine N6-methylation > adenosine N6-methyltransferase complex > component MTB
Species: Salvia bowleyana
Database: MapMan bin assignment (PLAZA 5.0)
Identifier: 16.5.8.1.1.2
Parent bin: RNA processing > RNA modification > mRNA methylation > adenosine N6-methylation > adenosine N6-methyltransferase complex

Genes assigned to this bin (1):
- SalBow7G4258
